Coenzyme F420 biosynthesis in Cellulomonas rhizosphaerae

Class: Cofactor biosynthesis. Proteins placed by automatic annotation (unreviewed entries).

Member: phosphoenolpyruvate guanylyltransferase (EC 2.7.7.105). Genes: cofC (D1825_12715, A0A413RJV9)
  phosphoenolpyruvate + GTP + H(+) = enolpyruvoyl-2-diphospho-5'-guanosine + diphosphate [RHEA:30519]
